Glycine biosynthesis in Vulgatibacter incomptus

Class: Amino-acid biosynthesis. Proteins placed by automatic annotation (unreviewed entries).

Sub-pathway: glycine from L-serine
Step 1 of 1: glycine hydroxymethyltransferase (EC 2.1.2.1). Genes: glyA (AKJ08_1627, A0A0K1PCK2)
  (6R)-5,10-methylene-5,6,7,8-tetrahydrofolate + glycine + H2O = (6S)-5,6,7,8-tetrahydrofolate + L-serine [RHEA:15481]
